MapMan bin: Protein biosynthesis > translation initiation > mRNA loading > eIF4F mRNA unwinding complex
Species: Micromonas commoda
Database: MapMan bin assignment (PLAZA 5.0)
Identifier: 17.4.2.3
Parent bin: Protein biosynthesis > translation initiation > mRNA loading
Child terms with annotated genes: Protein biosynthesis > translation initiation > mRNA loading > eIF4F mRNA unwinding complex > component eIF4G (1)

Protein biosynthesis > translation initiation > mRNA loading > eIF4F mRNA unwinding complex > component eIF4G (1):
- MCO09G142
